Organism: Angiostrongylus costaricensis. Proteins placed by automatic annotation (unreviewed entries).

Member: molybdopterin molybdotransferase (EC 2.10.1.1); molybdopterin adenylyltransferase (EC 2.7.7.75). Genes: ACOC_LOCUS7935 (A0A0R3PR58)
  adenylyl-molybdopterin + molybdate = Mo-molybdopterin + AMP + H(+) [RHEA:35047]
  molybdopterin + ATP + H(+) = adenylyl-molybdopterin + diphosphate [RHEA:31331]
Other members. Genes: ACOC_LOCUS8342 (A0A0R3PRZ3)

Pathway: molybdopterin biosynthesis (cofactor biosynthesis) in Angiostrongylus costaricensis.
